EMBL GEMs Rhodoblastus acidophilus DSM 137: Valine, leucine and isoleucine degradation
Organism: Rhodoblastus acidophilus DSM 137
4 reactions and 5 genes.
The model file names no subsystems; reactions are grouped by the subsystem or pathway that their identifiers have in BiGG, VMH, KEGG or MetaCyc, so a group may be only a fragment of its pathway.

1. 3-hydroxyacyl-CoA dehydratase (3-hydroxyisobutyryl-CoA) (mitochondria) (ECOAH12), EC 4.2.1.17
   H2O + 2-Methylprop-2-enoyl-CoA → (S)-3-Hydroxyisobutyryl-CoA  (cytosol)

2. 2 Methylprop 2 enoyl CoA  2 Methylbut 2 enoyl CoA (ECOAH9ir), EC 4.2.1.17
   H2O + Trans-2-Methylbut-2-enoyl-CoA ⇌ (S)-3-Hydroxy-2-methylbutyryl-CoA  (cytosol)
   Genes: WP_088520276.1 or WP_088521437.1

3. 3 hydroxyacyl CoA dehydrogenase  2 Methylacetoacetyl CoA (HACD9), EC 1.1.1.35
   Nicotinamide adenine dinucleotide + (S)-3-Hydroxy-2-methylbutyryl-CoA ⇌ H+ + Nicotinamide adenine dinucleotide - reduced + 2-Methyl-3-acetoacetyl-CoA  (cytosol)
   Genes: WP_088519200.1

4. 2-Methylacetyl-CoA thiolase (MACCOAT), EC 2.3.1.9
   Coenzyme A + 2-Methyl-3-acetoacetyl-CoA → Acetyl-CoA + Propanoyl-CoA  (cytosol)
   Genes: WP_088519201.1 or WP_088522426.1